Fatty acid beta-oxidation in Desulfobacter latus

Class: Lipid metabolism. Proteins placed by automatic annotation (unreviewed entries).

Member: 3-hydroxyacyl-CoA dehydrogenase (EC 1.1.1.35). Genes: HXW94_00110 (A0A850T3N8)
  a (3S)-3-hydroxyacyl-CoA + NAD(+) = a 3-oxoacyl-CoA + NADH + H(+) [RHEA:22432]
